A KEGG organism pathway
Organism: Austrofundulus limnaeus (annual killifish) (Eukaryotes > Animals > Fishes > other Teleostei)
Genes are placed on KEGG's reference pathway by orthology. The organism may not use every step.

Genes
- fut8b (106522468): alpha-(1,6)-fucosyltransferase [K00717; EC 2.4.1.68]
- 106513597: N-acetyllactosaminide beta-1,3-N-acetylglucosaminyltransferase 2-like [K00741; EC 2.4.1.149]
- 106530507: N-acetyllactosaminide beta-1,3-N-acetylglucosaminyltransferase 2-like [K00741; EC 2.4.1.149]
- b3gnt2 (106535648): N-acetyllactosaminide beta-1,3-N-acetylglucosaminyltransferase 2 [K00741; EC 2.4.1.149]
- st3gal3b (106531421): CMP-N-acetylneuraminate-beta-1,4-galactoside alpha-2,3-sialyltransferase isoform X1 [K00781; EC 2.4.3.6]
- 106531979: uncharacterized protein LOC106531979 [K00781; EC 2.4.3.6]
- chst1 (106519099): carbohydrate sulfotransferase 1 [K01022; EC 2.8.2.21]
- si:ch73-62b13.1 (106523208): carbohydrate sulfotransferase 1-like [K01022; EC 2.8.2.21]
- st3gal2 (106526110): CMP-N-acetylneuraminate-beta-galactosamide- alpha-2,3-sialyltransferase 2 [K03368; EC 2.4.3.2, 2.4.3.4]
- chst2b (106521013): carbohydrate sulfotransferase 2 [K04745; EC 2.8.2.-]
- 106517566: beta-1,4-galactosyltransferase 1-like [K07966; EC 2.4.1.22, 2.4.1.90, 2.4.1.38, 2.4.1.-]
- 106531648: beta-1,4-galactosyltransferase 1-like isoform X1 [K07966; EC 2.4.1.22, 2.4.1.90, 2.4.1.38, 2.4.1.-]
- b4galt1l (106533299): beta-1,4-galactosyltransferase 1 [K07966; EC 2.4.1.22, 2.4.1.90, 2.4.1.38, 2.4.1.-]
- b4galt2 (106532850): beta-1,4-galactosyltransferase 2 isoform X1 [K07967; EC 2.4.1.22, 2.4.1.90, 2.4.1.38, 2.4.1.-]
- si:dkey-199f5.8 (106514409): beta-1,4-galactosyltransferase 3-like [K07968; EC 2.4.1.90, 2.4.1.38, 2.4.1.-]
- b4galt3 (106523994): beta-1,4-galactosyltransferase 3-like [K07968; EC 2.4.1.90, 2.4.1.38, 2.4.1.-]
- b4galt4 (106526137): beta-1,4-galactosyltransferase 4 [K07969; EC 2.4.1.90, 2.4.1.275, 2.4.1.-]
- b3gnt7 (106510840): UDP-GlcNAc:betaGal beta-1,3-N-acetylglucosaminyltransferase 7-like [K09664; EC 2.4.1.-]
- b3gnt7l (106525989): UDP-GlcNAc:betaGal beta-1,3-N-acetylglucosaminyltransferase 7-like [K09664; EC 2.4.1.-]
- 106535176: carbohydrate sulfotransferase 6-like [K09671; EC 2.8.2.-]
- 106535207: carbohydrate sulfotransferase 6-like [K09671; EC 2.8.2.-]
- 106536399: carbohydrate sulfotransferase 6-like [K09671; EC 2.8.2.-]

The pathway described above: Glycosaminoglycan biosynthesis - keratan sulfate - Austrofundulus limnaeus (annual killifish)
KEGG pathway alim00533
Class: Metabolism > Glycan biosynthesis and metabolism
